D-alanine biosynthesis in Reinekea blandensis MED297

Class: Amino-acid biosynthesis. Proteins placed by automatic annotation (unreviewed entries).

Sub-pathway: D-alanine from L-alanine
Step 1 of 1: alanine racemase (EC 5.1.1.1). Genes: MED297_14565 (A4BI27)
  L-alanine = D-alanine [RHEA:20249]
